geranyl diphosphate biosynthesis

Organism: Eutrema salsugineum
Source: EsalsugineumCyc enzyme list, placed on PMN pathways by enzyme name (computationally predicted pathway/genome database)

Reaction steps:
1. prenyl diphosphate + 3-methylbut-3-en-1-yl diphosphate => geranyl diphosphate + diphosphate (EC 2.5.1.1; GPPSYN-RXN)
   enzyme: geranyl diphosphate synthase, encoded by THHALV10022745M.G, THHALV10022750M.G, THHALV10000912M.G, THHALV10021022M.G, THHALV10022044M.G, THHALV10022318M.G, THHALV10000201M.G, THHALV10022207M.G, THHALV10025481M.G, THHALV10016708M.G, THHALV10025643M.G

Genes (11): THHALV10022745M.G, THHALV10022750M.G, THHALV10000912M.G, THHALV10021022M.G, THHALV10022044M.G, THHALV10022318M.G, THHALV10000201M.G, THHALV10022207M.G, THHALV10025481M.G, THHALV10016708M.G, THHALV10025643M.G

Identifier: PWY-5122
Synonyms: GPP biosynthesis
Pathway class: All-trans Polyprenyl Diphosphate Biosynthesis
Linked pathways: 3-methylbut-3-en-1-yl diphosphate -> methylerythritol phosphate pathway I
Evidence in the reference record: experimental

Summary (from the reference record of this pathway):
General Information: geranyl diphosphate (geranyl pyrophosphate, GPP) is the universal precursor of several classes of compounds, including the monoterpenes, a diverse group of compounds crucial for numerous biological roles. In plants monoterpenes are involved in defence against herbivores and pathogens, allelopathic interactions and pollination. Monoterpenes are also amongst the most important constituents of flavorings and fragrances for human consumption and can serve as therapeutic agents in human medicine (for review see [PMID 11069698]). GPP is produced by geranyl pyrophosphate synthases which catalyze the condensation of 3-methylbut-3-en-1-yl diphosphate (isopentenyl pyrophosphate, IPP) with prenyl diphosphate (dimethylallyl pyrophosphate, DMAPP) following a head-to-tail mechanism. In plants GPP is synthesized in plastids; IPP and DMAPP originate from the methylerythritol phosphate pathway I.
